# Glyoxylate and dicarboxylate metabolism - Lutimonas zeaxanthinifaciens
KEGG pathway luy00630
Organism: Lutimonas zeaxanthinifaciens (Prokaryotes > Bacteria > Bacteroidota > Lutimonas)
Derived from the reference map by orthology, which does not show that the pathway is active here.
Class: Metabolism > Carbohydrate metabolism

[Glyoxylate cycle (module M00012, partly present)]
(1) Acetyl-CoA + Oxaloacetate <=> Citrate. Citrate + CoA <=> Acetyl-CoA + H2O + Oxaloacetate (R00351, EC 2.3.3.1). Catalysed by citrate synthase: QZH61_04165.
(2) Citrate <=> cis-Aconitate. Citrate <=> cis-Aconitate + H2O (R01325, EC 4.2.1.3). Catalysed by aconitate hydratase A / 2-methylisocitrate dehydratase: QZH61_09705.
(3) cis-Aconitate <=> Isocitrate. Isocitrate <=> cis-Aconitate + H2O (R01900, EC 4.2.1.3). Catalysed by aconitate hydratase A / 2-methylisocitrate dehydratase: QZH61_09705.
(4) Isocitrate => Glyoxylate. Reaction R00479. No gene is listed for this step.
(5) Acetyl-CoA + Glyoxylate => (S)-Malate. Reaction R00472 or R00473 then R10612. No gene is listed for this step.
(6) (S)-Malate <=> Oxaloacetate. (S)-Malate + NAD+ <=> Oxaloacetate + NADH + H+ (R00342, EC 1.1.1.37). Catalysed by malate dehydrogenase: QZH61_01910.

[Propanoyl-CoA metabolism, propanoyl-CoA => succinyl-CoA (module M00741, partly present)]
(1) Propanoyl-CoA => (S)-Methylmalonyl-CoA. ATP + Propanoyl-CoA + HCO3- <=> ADP + Orthophosphate + (S)-Methylmalonyl-CoA (R01859, EC 6.4.1.3). Catalysed by propionyl-CoA carboxylase beta subunit: QZH61_02110.
(2) (S)-Methylmalonyl-CoA => (R)-Methylmalonyl-CoA. (R)-Methylmalonyl-CoA <=> (S)-Methylmalonyl-CoA (R02765, EC 5.1.99.1). Catalysed by methylmalonyl-CoA/ethylmalonyl-CoA epimerase: mce (QZH61_03030), mce (QZH61_13240).
(3) (R)-Methylmalonyl-CoA <=> Succinyl-CoA (R00833, EC 5.4.99.2). Catalysed by methylmalonyl-CoA mutase: QZH61_13270, scpA (QZH61_13275).

[Further reactions]
  Acetyl-CoA => Acetoacetyl-CoA. 2 Acetyl-CoA <=> CoA + Acetoacetyl-CoA (R00238, EC 2.3.1.9). Catalysed by acetyl-CoA C-acetyltransferase: QZH61_07125.
  (2S)-Ethylmalonyl-CoA <=> (2R)-Ethylmalonyl-CoA (R09979, EC 5.1.99.1). Catalysed by methylmalonyl-CoA/ethylmalonyl-CoA epimerase: mce.
  Glycine => L-Serine. 5,10-Methylenetetrahydrofolate + Glycine + H2O <=> Tetrahydrofolate + L-Serine (R00945, EC 2.1.2.1). Catalysed by glycine hydroxymethyltransferase: glyA (QZH61_09035).
  Glycine => Ammonia. Glycine + Tetrahydrofolate + NAD+ <=> 5,10-Methylenetetrahydrofolate + Ammonia + CO2 + NADH + H+ (R01221, EC 1.4.1.27). Catalysed by glycine cleavage system P protein (glycine dehydrogenase): gcvP (QZH61_10155); dihydrolipoyl dehydrogenase: lpdA (QZH61_04455), lpdA (QZH61_13085); glycine cleavage system T protein (aminomethyltransferase): gcvT (QZH61_07060); glycine cleavage system H protein: gcvH (QZH61_12675).
  Formate <=> CO2. Formate + NAD+ <=> H+ + CO2 + NADH (R00519, EC 1.17.1.9). Catalysed by formate dehydrogenase major subunit: fdhF (QZH61_09170).
  L-Glutamate => L-Glutamine. ATP + L-Glutamate + Ammonia <=> ADP + Orthophosphate + L-Glutamine (R00253, EC 6.3.1.2). Catalysed by glutamine synthetase: QZH61_02650, QZH61_02655.
  L-Glutamine + 2-Oxoglutarate => L-Glutamate. 2 L-Glutamate + 2 Oxidized ferredoxin <=> L-Glutamine + 2-Oxoglutarate + 2 Reduced ferredoxin + 2 H+ (R00021, EC 1.4.7.1). Catalysed by glutamate synthase (ferredoxin): gltB (QZH61_12435).
  D-Glycerate => 2-Phospho-D-glycerate. D-Glycerate + ATP <=> 2-Phospho-D-glycerate + ADP (R08572, EC 2.7.1.165). Catalysed by glycerate 2-kinase: QZH61_06850.
  Acetate => Acetyl-CoA. ATP + Acetate + CoA <=> AMP + Diphosphate + Acetyl-CoA (R00235, EC 6.2.1.1). Catalysed by acetyl-CoA synthetase: acs (QZH61_11630).
  4-Hydroxy-2-oxoglutarate <=> Pyruvate + Glyoxylate (R00470, EC 4.1.3.42). Catalysed by 2-dehydro-3-deoxyphosphogluconate aldolase / (4S)-4-hydroxy-2-oxoglutarate aldolase: QZH61_02250.

[Modules complete in this genome]
  Glycine cleavage system (M00621)
